Organism: Arsenicibacter rosenii. Proteins placed by automatic annotation (unreviewed entries).

Sub-pathway: GDP-L-fucose from GDP-alpha-D-mannose
Step 2 of 2: GDP-L-fucose synthase (EC 1.1.1.271). Genes: fcl (BLX24_11145, A0A1S2VKR3), fcl (BLX24_05760, A0A1S2VNH4)
  GDP-beta-L-fucose + NADP(+) = GDP-4-dehydro-alpha-D-rhamnose + NADPH + H(+) [RHEA:18885]

Pathway: GDP-L-fucose biosynthesis via de novo pathway (nucleotide-sugar biosynthesis) in Arsenicibacter rosenii.
